Organism: Aegilops tauschii
Source: MapMan bin assignment (PLAZA 5.0)

Genes assigned to this bin (1):
- AET4Gv20403800

MapMan bin: Redox homeostasis > ascorbate-based redox regulation > ascorbate metabolism > L-galactose biosynthesis pathway > L-galactose-1-phosphate phosphatase (VTC4)
Identifier: 10.5.6.1.6
Parent bin: Redox homeostasis > ascorbate-based redox regulation > ascorbate metabolism > L-galactose biosynthesis pathway
